9646 (GEMsforTrophicLevels): Transport reactions (part 15 of 20)
Organism: Ailuropoda melanoleuca
4129 reactions and 602 genes.

reaction | equation | compartment | EC | gene rule | PMID
GLYVALHISt: Transport of GlyValHis, Extracellular | H+ [extracellular] + Glycyl-Valyl-Histidine [extracellular] ⇌ H+ [cytosol] + Glycyl-Valyl-Histidine [cytosol] | several | - | SLC15A2 | -
HISARGCYSt: Transport of HisArgCys, Extracellular | H+ [extracellular] + Histidyl-Arginyl-Cysteine [extracellular] ⇌ H+ [cytosol] + Histidyl-Arginyl-Cysteine [cytosol] | several | - | SLC15A2 | -
HISARGSERt: Transport of HisArgSer, Extracellular | H+ [extracellular] + Histidyl-Arginyl-Serine [extracellular] ⇌ H+ [cytosol] + Histidyl-Arginyl-Serine [cytosol] | several | - | SLC15A2 | -
HISASPt: Transport of HisAsp, Extracellular | H+ [extracellular] + Histidyl-Aspartate [extracellular] ⇌ H+ [cytosol] + Histidyl-Aspartate [cytosol] | several | - | SLC15A2 | -
HISCYSCYSt: Transport of HisCysCys, Extracellular | H+ [extracellular] + Histidyl-Cystyl-Cysteine [extracellular] ⇌ H+ [cytosol] + Histidyl-Cystyl-Cysteine [cytosol] | several | - | SLC15A2 | -
HISGLNALAt: Transport of HisGlnAla, Extracellular | H+ [extracellular] + Histidyl-Glutaminyl-Alanine [extracellular] ⇌ H+ [cytosol] + Histidyl-Glutaminyl-Alanine [cytosol] | several | - | SLC15A2 | -
HISGLUt: Transport of HisGlu, Extracellular | H+ [extracellular] + Histidyl-Glutamate [extracellular] ⇌ H+ [cytosol] + Histidyl-Glutamate [cytosol] | several | - | SLC15A2 | -
HISGLUGLNt: Transport of HisGluGln, Extracellular | H+ [extracellular] + Histidyl-Glutamyl-Glutamine [extracellular] ⇌ H+ [cytosol] + Histidyl-Glutamyl-Glutamine [cytosol] | several | - | SLC15A2 | -
HISGLYLYSt: Transport of HisGlyLys, Extracellular | H+ [extracellular] + Histidyl-Lysyl-Lysine [extracellular] ⇌ H+ [cytosol] + Histidyl-Lysyl-Lysine [cytosol] | several | - | SLC15A2 | -
HISHISLYSt: Transport of HisHisLys, Extracellular | H+ [extracellular] + Histidyl-Histidyl-Lysine [extracellular] ⇌ H+ [cytosol] + Histidyl-Histidyl-Lysine [cytosol] | several | - | SLC15A2 | -
HISLYSALAt: Transport of HisLysAla, Extracellular | H+ [extracellular] + Histidyl-Lysyl-Alanine [extracellular] ⇌ H+ [cytosol] + Histidyl-Lysyl-Alanine [cytosol] | several | - | SLC15A2 | -
HISLYSGLUt: Transport of HisLysGlu, Extracellular | H+ [extracellular] + Histidyl-Lysyl-Glutamate [extracellular] ⇌ H+ [cytosol] + Histidyl-Lysyl-Glutamate [cytosol] | several | - | SLC15A2 | -
HISLYSILEt: Transport of HisLysIle, Extracellular | H+ [extracellular] + Histidyl-Lysyl-Isoleucine [extracellular] ⇌ H+ [cytosol] + Histidyl-Lysyl-Isoleucine [cytosol] | several | - | SLC15A2 | -
HISLYSTHRt: Transport of HisLysThr, Extracellular | H+ [extracellular] + Histidyl-Lysyl-Threonine [extracellular] ⇌ H+ [cytosol] + Histidyl-Lysyl-Threonine [cytosol] | several | - | SLC15A2 | -
HISLYSVALt: Transport of HisLysVal, Extracellular | H+ [extracellular] + Histidyl-Lysyl-Valine [extracellular] ⇌ H+ [cytosol] + Histidyl-Lysyl-Valine [cytosol] | several | - | SLC15A2 | -
HISMETt: Transport of HisMet, Extracellular | H+ [extracellular] + Histidyl-Methionine [extracellular] ⇌ H+ [cytosol] + Histidyl-Methionine [cytosol] | several | - | SLC15A2 | -
HISMETGLNt: Transport of HisMetGln, Extracellular | H+ [extracellular] + Histidyl-Methionyl-Glutamine [extracellular] ⇌ H+ [cytosol] + Histidyl-Methionyl-Glutamine [cytosol] | several | - | SLC15A2 | -
HISPHEARGt: Transport of HisPheArg, Extracellular | H+ [extracellular] + Histidyl-Phenylalanyl-Arginine [extracellular] ⇌ H+ [cytosol] + Histidyl-Phenylalanyl-Arginine [cytosol] | several | - | SLC15A2 | -
HISPROLYSt: Transport of HisProLys, Extracellular | H+ [extracellular] + Histidyl-Prolyl-Lysine [extracellular] ⇌ H+ [cytosol] + Histidyl-Prolyl-Lysine [cytosol] | several | - | SLC15A2 | -
HISTRPHISt: Transport of HisTrpHis, Extracellular | H+ [extracellular] + Histidyl-Tryptophanyl-Histidine [extracellular] ⇌ H+ [cytosol] + Histidyl-Tryptophanyl-Histidine [cytosol] | several | - | SLC15A2 | -
ILEARGILEt: Transport of IleArgIle, Extracellular | H+ [extracellular] + Isoleucyl-Arginyl-Isoleucine [extracellular] ⇌ H+ [cytosol] + Isoleucyl-Arginyl-Isoleucine [cytosol] | several | - | SLC15A2 | -
ILEASNHISt: Transport of IleAsnHis, Extracellular | H+ [extracellular] + Isoleucyl-Asparaginyl-Histidine [extracellular] ⇌ H+ [cytosol] + Isoleucyl-Asparaginyl-Histidine [cytosol] | several | - | SLC15A2 | -
ILEASPt: Transport of IleAsp, Extracellular | H+ [extracellular] + Isolecyl-Aspartate [extracellular] ⇌ H+ [cytosol] + Isolecyl-Aspartate [cytosol] | several | - | SLC15A2 | -
ILEGLNGLUt: Transport of IleGlnGlu, Extracellular | H+ [extracellular] + Isolecyl-Glutaminyl-Glutamate [extracellular] ⇌ H+ [cytosol] + Isolecyl-Glutaminyl-Glutamate [cytosol] | several | - | SLC15A2 | -
ILEGLYARGt: Transport of IleGlyArg, Extracellular | H+ [extracellular] + Isolecyl-Glycyl-Arginine [extracellular] ⇌ H+ [cytosol] + Isolecyl-Glycyl-Arginine [cytosol] | several | - | SLC15A2 | -
ILEPROLYSt: Transport of IleProLys, Extracellular | H+ [extracellular] + Isolecyl-Prolyl-Lysine [extracellular] ⇌ H+ [cytosol] + Isolecyl-Prolyl-Lysine [cytosol] | several | - | SLC15A2 | -
ILESERARGt: Transport of IleSerArg, Extracellular | H+ [extracellular] + Isolecyl-Seryl-Arginine [extracellular] ⇌ H+ [cytosol] + Isolecyl-Seryl-Arginine [cytosol] | several | - | SLC15A2 | -
ILETRPTYRt: Transport of IleTrptyr, Extracellular | H+ [extracellular] + Isolecyl-Tryptophanyl-Tyrosine [extracellular] ⇌ H+ [cytosol] + Isolecyl-Tryptophanyl-Tyrosine [cytosol] | several | - | SLC15A2 | -
LEUALAARGt: Transport of LeuAlaArg, Extracellular | H+ [extracellular] + Leucyl-Alanyl-Arginine [extracellular] ⇌ H+ [cytosol] + Leucyl-Alanyl-Arginine [cytosol] | several | - | SLC15A2 | -
LEUASNASPt: Transport of LeuAsnAsp, Extracellular | H+ [extracellular] + Leucyl-Asparaginyl-Aspartate [extracellular] ⇌ H+ [cytosol] + Leucyl-Asparaginyl-Aspartate [cytosol] | several | - | SLC15A2 | -
LEUASPLYSt: Transport of LeuAspLys, Extracellular | H+ [extracellular] + Leucyl-Aspartyl-Lysine [extracellular] ⇌ H+ [cytosol] + Leucyl-Aspartyl-Lysine [cytosol] | several | - | SLC15A2 | -
LEULEUTRPt: Transport of LeuLeuTrp, Extracellular | H+ [extracellular] + Leucyl-Leucyl-Tryptophan [extracellular] ⇌ H+ [cytosol] + Leucyl-Leucyl-Tryptophan [cytosol] | several | - | SLC15A2 | -
LEUPROt: Transport of LeuPro, Extracellular | H+ [extracellular] + Leucyl-Proline [extracellular] ⇌ H+ [cytosol] + Leucyl-Proline [cytosol] | several | - | SLC15A2 | -
LEUPROARGt: Transport of LeuProArg, Extracellular | H+ [extracellular] + Leucyl-Prolyl-Arginine [extracellular] ⇌ H+ [cytosol] + Leucyl-Prolyl-Arginine [cytosol] | several | - | SLC15A2 | -
LEUSERTRPt: Transport of LeuSerTrp, Extracellular | H+ [extracellular] + Leucyl-Seryl-Tryptophan [extracellular] ⇌ H+ [cytosol] + Leucyl-Seryl-Tryptophan [cytosol] | several | - | SLC15A2 | -
LEUTRPt: Transport of LeuTrp, Extracellular | H+ [extracellular] + Leucyl-Tryptophan [extracellular] ⇌ H+ [cytosol] + Leucyl-Tryptophan [cytosol] | several | - | SLC15A2 | -
LEUTRPARGt: Transport of LeuTrpArg, Extracellular | H+ [extracellular] + Leucyl-Tryptophanyl-Arginine [extracellular] ⇌ H+ [cytosol] + Leucyl-Tryptophanyl-Arginine [cytosol] | several | - | SLC15A2 | -
LEUTYRTYRt: Transport of Leutyrtyr, Extracellular | H+ [extracellular] + Leucyl-Tyrosyl-Tyrosine [extracellular] ⇌ H+ [cytosol] + Leucyl-Tyrosyl-Tyrosine [cytosol] | several | - | SLC15A2 | -
LEUVALt: Transport of LeuVal, Extracellular | H+ [extracellular] + Leucyl-Valine [extracellular] ⇌ H+ [cytosol] + Leucyl-Valine [cytosol] | several | - | SLC15A2 | -
LYSARGLEUt: Transport of LysArgLeu, Extracellular | H+ [extracellular] + Lysyl-Arginyl-Leucine [extracellular] ⇌ H+ [cytosol] + Lysyl-Arginyl-Leucine [cytosol] | several | - | SLC15A2 | -
LYSCYSHISt: Transport of LysCysHis, Extracellular | H+ [extracellular] + Lysyl-Cysteinyl-Histidine [extracellular] ⇌ H+ [cytosol] + Lysyl-Cysteinyl-Histidine [cytosol] | several | - | SLC15A2 | -
LYSGLNPHEt: Transport of LysGlnPhe, Extracellular | H+ [extracellular] + Lysyl-Glutaminyl-Phenylalanine [extracellular] ⇌ H+ [cytosol] + Lysyl-Glutaminyl-Phenylalanine [cytosol] | several | - | SLC15A2 | -
LYSGLUGLUt: Transport of LysGluGlu, Extracellular | H+ [extracellular] + Lysyl-Glutamyl-Glutamate [extracellular] ⇌ H+ [cytosol] + Lysyl-Glutamyl-Glutamate [cytosol] | several | - | SLC15A2 | -
LYSLYSLYSt: Transport of LysLysLys, Extracellular | H+ [extracellular] + Lysyl-Lysyl-Lysine [extracellular] ⇌ H+ [cytosol] + Lysyl-Lysyl-Lysine [cytosol] | several | - | SLC15A2 | -
LYSPHEILEt: Transport of LysPheIle, Extracellular | H+ [extracellular] + Lysyl-Phenylalanyl-Isoleucine [extracellular] ⇌ H+ [cytosol] + Lysyl-Phenylalanyl-Isoleucine [cytosol] | several | - | SLC15A2 | -
LYSTRPARGt: Transport of LysTrpArg, Extracellular | H+ [extracellular] + Lysyl-Tryptophanyl-Arginine [extracellular] ⇌ H+ [cytosol] + Lysyl-Tryptophanyl-Arginine [cytosol] | several | - | SLC15A2 | -
LYSTYRILEt: Transport of LystyrIle, Extracellular | H+ [extracellular] + Lysyl-Tyrosyl-Isoleucine [extracellular] ⇌ H+ [cytosol] + Lysyl-Tyrosyl-Isoleucine [cytosol] | several | - | SLC15A2 | -
LYSVALPHEt: Transport of LysValPhe, Extracellular | H+ [extracellular] + Lysyl-Valyl-Phenylalanine [extracellular] ⇌ H+ [cytosol] + Lysyl-Valyl-Phenylalanine [cytosol] | several | - | SLC15A2 | -
LYSVALTRPt: Transport of LysValTrp, Extracellular | H+ [extracellular] + Lysyl-Valyl-Tryptophan [extracellular] ⇌ H+ [cytosol] + Lysyl-Valyl-Tryptophan [cytosol] | several | - | SLC15A2 | -
METARGLEUt: Transport of MetArgLeu, Extracellular | H+ [extracellular] + Methionyl-Arginyl-Leucine [extracellular] ⇌ H+ [cytosol] + Methionyl-Arginyl-Leucine [cytosol] | several | - | SLC15A2 | -
METASNTYRt: Transport of MetAsntyr, Extracellular | H+ [extracellular] + Methionyl-Asparaginyl-Tyrosine [extracellular] ⇌ H+ [cytosol] + Methionyl-Asparaginyl-Tyrosine [cytosol] | several | - | SLC15A2 | -
METGLNTYRt: Transport of MetGlntyr, Extracellular | H+ [extracellular] + Methionyl-Glutaminyl-Tyrosine [extracellular] ⇌ H+ [cytosol] + Methionyl-Glutaminyl-Tyrosine [cytosol] | several | - | SLC15A2 | -
METGLYARGt: Transport of MetGlyArg, Extracellular | H+ [extracellular] + Methionyl-Glycyl-Arginine [extracellular] ⇌ H+ [cytosol] + Methionyl-Glycyl-Arginine [cytosol] | several | - | SLC15A2 | -
METHISLYSt: Transport of MetHisLys, Extracellular | H+ [extracellular] + Methionyl-Histidyl-Lysine [extracellular] ⇌ H+ [cytosol] + Methionyl-Histidyl-Lysine [cytosol] | several | - | SLC15A2 | -
METMETILEt: Transport of MetMetIle, Extracellular | H+ [extracellular] + Methionyl-Methionyl-Isoleucine [extracellular] ⇌ H+ [cytosol] + Methionyl-Methionyl-Isoleucine [cytosol] | several | - | SLC15A2 | -
METPHEARGt: Transport of MetPheArg, Extracellular | H+ [extracellular] + Methionyl-Phenylalanyl-Arginine [extracellular] ⇌ H+ [cytosol] + Methionyl-Phenylalanyl-Arginine [cytosol] | several | - | SLC15A2 | -
METTRPPHEt: Transport of MetTrpPhe, Extracellular | H+ [extracellular] + Methionyl-Tryptophanyl-Phenylalanine [extracellular] ⇌ H+ [cytosol] + Methionyl-Tryptophanyl-Phenylalanine [cytosol] | several | - | SLC15A2 | -
PHEASNMETt: Transport of PheAsnMet, Extracellular | H+ [extracellular] + Phenylalanyl-Asparaginyl-Methionine [extracellular] ⇌ H+ [cytosol] + Phenylalanyl-Asparaginyl-Methionine [cytosol] | several | - | SLC15A2 | -
PHEASPt: Transport of PheAsp, Extracellular | H+ [extracellular] + Phenylalanyl-Aspartate [extracellular] ⇌ H+ [cytosol] + Phenylalanyl-Aspartate [cytosol] | several | - | SLC15A2 | -
PHEGLNPHEt: Transport of PheGlnPhe, Extracellular | H+ [extracellular] + Phenylalanyl-Glutaminyl-Phenylalanine [extracellular] ⇌ H+ [cytosol] + Phenylalanyl-Glutaminyl-Phenylalanine [cytosol] | several | - | SLC15A2 | -
PHELEUt: Transport of PheLeu, Extracellular | H+ [extracellular] + Phenylalanyl-Leucine [extracellular] ⇌ H+ [cytosol] + Phenylalanyl-Leucine [cytosol] | several | - | SLC15A2 | -
PHELEUASPt: Transport of PheLeuAsp, Extracellular | H+ [extracellular] + Phenylalanyl-Leucyl-Aspartate [extracellular] ⇌ H+ [cytosol] + Phenylalanyl-Leucyl-Aspartate [cytosol] | several | - | SLC15A2 | -
PHELEUHISt: Transport of PheLeuHis, Extracellular | H+ [extracellular] + Phenylalanyl-Leucyl-Histidine [extracellular] ⇌ H+ [cytosol] + Phenylalanyl-Leucyl-Histidine [cytosol] | several | - | SLC15A2 | -
PHELYSALAt: Transport of PheLysAla, Extracellular | H+ [extracellular] + Phenylalanyl-Lysyl-Alanine [extracellular] ⇌ H+ [cytosol] + Phenylalanyl-Lysyl-Alanine [cytosol] | several | - | SLC15A2 | -
PHELYSPROt: Transport of PheLysPro, Extracellular | H+ [extracellular] + Phenylalanyl-Lysyl-Proline [extracellular] ⇌ H+ [cytosol] + Phenylalanyl-Lysyl-Proline [cytosol] | several | - | SLC15A2 | -
PHEPHEt: Transport of PhePhe, Extracellular | H+ [extracellular] + Phenylalanyl-Phenylalanine [extracellular] ⇌ H+ [cytosol] + Phenylalanyl-Phenylalanine [cytosol] | several | - | SLC15A2 | -
PHEPHEASNt: Transport of PhePheAsn, Extracellular | H+ [extracellular] + Phenylalanyl-Phenylalaninyl-Asparagine [extracellular] ⇌ H+ [cytosol] + Phenylalanyl-Phenylalaninyl-Asparagine [cytosol] | several | - | SLC15A2 | -
PHEPHETHRt: Transport of PhePheThr, Extracellular | H+ [extracellular] + Phenylalanyl-Phenylalaninyl-Threonine [extracellular] ⇌ H+ [cytosol] + Phenylalanyl-Phenylalaninyl-Threonine [cytosol] | several | - | SLC15A2 | -
PHEPROARGt: Transport of PheProArg, Extracellular | H+ [extracellular] + Phenylalanyl-Prolyl-Arginine [extracellular] ⇌ H+ [cytosol] + Phenylalanyl-Prolyl-Arginine [cytosol] | several | - | SLC15A2 | -
PHESERTRPt: Transport of PheSerTrp, Extracellular | H+ [extracellular] + Phenylalanyl-Seryl-Tryptophan [extracellular] ⇌ H+ [cytosol] + Phenylalanyl-Seryl-Tryptophan [cytosol] | several | - | SLC15A2 | -
PHETHRLYSt: Transport of PheThrLys, Extracellular | H+ [extracellular] + Phenylalanyl-Threonyl-Lysine [extracellular] ⇌ H+ [cytosol] + Phenylalanyl-Threonyl-Lysine [cytosol] | several | - | SLC15A2 | -
PHETRPLEUt: Transport of PheTrpLeu, Extracellular | H+ [extracellular] + Phenylalanyl-Tryptophanyl-Leucine [extracellular] ⇌ H+ [cytosol] + Phenylalanyl-Tryptophanyl-Leucine [cytosol] | several | - | SLC15A2 | -
PHETYRt: Transport of Phetyr, Extracellular | H+ [extracellular] + Phenylalanyl-Tyrosine [extracellular] ⇌ H+ [cytosol] + Phenylalanyl-Tyrosine [cytosol] | several | - | SLC15A2 | -
PHETYRGLNt: Transport of PhetyrGln, Extracellular | H+ [extracellular] + Phenylalanyl-Tyrosinyl-Glutamine [extracellular] ⇌ H+ [cytosol] + Phenylalanyl-Tyrosinyl-Glutamine [cytosol] | several | - | SLC15A2 | -
PHETYRLYSt: Transport of PhetyrLys, Extracellular | H+ [extracellular] + Phenylalanyl-Tyrosinyl-Lysine [extracellular] ⇌ H+ [cytosol] + Phenylalanyl-Tyrosinyl-Lysine [cytosol] | several | - | SLC15A2 | -
PROARGASPt: Transport of ProArgAsp, Extracellular | H+ [extracellular] + Prolyl-Arginyl-Aspartate [extracellular] ⇌ H+ [cytosol] + Prolyl-Arginyl-Aspartate [cytosol] | several | - | SLC15A2 | -
PROARGCYSt: Transport of ProArgCys, Extracellular | H+ [extracellular] + Prolyl-Arginyl-Cysteine [extracellular] ⇌ H+ [cytosol] + Prolyl-Arginyl-Cysteine [cytosol] | several | - | SLC15A2 | -
PROASNCYSt: Transport of ProAsnCys, Extracellular | H+ [extracellular] + Prolyl-Asparaginyl-Cysteine [extracellular] ⇌ H+ [cytosol] + Prolyl-Asparaginyl-Cysteine [cytosol] | several | - | SLC15A2 | -
PROCYSt: Transport of ProCys, Extracellular | H+ [extracellular] + Prolyl-Cysteine [extracellular] ⇌ H+ [cytosol] + Prolyl-Cysteine [cytosol] | several | - | SLC15A2 | -
PROGLNPROt: Transport of ProGlnPro, Extracellular | H+ [extracellular] + Prolyl-Glutaminyl-Proline [extracellular] ⇌ H+ [cytosol] + Prolyl-Glutaminyl-Proline [cytosol] | several | - | SLC15A2 | -
PROGLULYSt: Transport of ProGluLys, Extracellular | H+ [extracellular] + Prolyl-Glutamatsyl-Lysine [extracellular] ⇌ H+ [cytosol] + Prolyl-Glutamatsyl-Lysine [cytosol] | several | - | SLC15A2 | -
PROHISt: Transport of ProHis, Extracellular | H+ [extracellular] + Prolyl-Histidine [extracellular] ⇌ H+ [cytosol] + Prolyl-Histidine [cytosol] | several | - | SLC15A2 | -
PROHISTYRt: Transport of ProHistyr, Extracellular | H+ [extracellular] + Prolyl-Histidyl-Tyrosine [extracellular] ⇌ H+ [cytosol] + Prolyl-Histidyl-Tyrosine [cytosol] | several | - | SLC15A2 | -
PROLEUARGt: Transport of ProLeuArg, Extracellular | H+ [extracellular] + Prolyl-Leucyl-Arginine [extracellular] ⇌ H+ [cytosol] + Prolyl-Leucyl-Arginine [cytosol] | several | - | SLC15A2 | -
PROLYSPROt: Transport of ProLysPro, Extracellular | H+ [extracellular] + Prolyl-Lysyl-Proline [extracellular] ⇌ H+ [cytosol] + Prolyl-Lysyl-Proline [cytosol] | several | - | SLC15A2 | -
PROPHEt: Transport of ProPhe, Extracellular | H+ [extracellular] + Prolyl-Phenylalanine [extracellular] ⇌ H+ [cytosol] + Prolyl-Phenylalanine [cytosol] | several | - | SLC15A2 | -
PROPROARGt: Transport of ProProArg, Extracellular | H+ [extracellular] + Prolyl-Prolyl-Arginine [extracellular] ⇌ H+ [cytosol] + Prolyl-Prolyl-Arginine [cytosol] | several | - | SLC15A2 | -
PROPROPROt: Transport of ProProPro, Extracellular | H+ [extracellular] + Prolyl-Prolyl-Proline [extracellular] ⇌ H+ [cytosol] + Prolyl-Prolyl-Proline [cytosol] | several | - | SLC15A2 | -
PROTRPLYSt: Transport of ProTrpLys, Extracellular | H+ [extracellular] + Prolyl-Tryptophanyl-Lysine [extracellular] ⇌ H+ [cytosol] + Prolyl-Tryptophanyl-Lysine [cytosol] | several | - | SLC15A2 | -
PROTRPTHRt: Transport of ProTrpThr, Extracellular | H+ [extracellular] + Prolyl-Tryptophanyl-Threonine [extracellular] ⇌ H+ [cytosol] + Prolyl-Tryptophanyl-Threonine [cytosol] | several | - | SLC15A2 | -
PROVALGLNt: Transport of ProValGln, Extracellular | H+ [extracellular] + Prolyl-Valyl-Glutamine [extracellular] ⇌ H+ [cytosol] + Prolyl-Valyl-Glutamine [cytosol] | several | - | SLC15A2 | -
SERARGALAt: Transport of SerArgAla, Extracellular | H+ [extracellular] + Seryl-Arginyl-Alanine [extracellular] ⇌ H+ [cytosol] + Seryl-Arginyl-Alanine [cytosol] | several | - | SLC15A2 | -
SERARGTRPt: Transport of SerArgTrp, Extracellular | H+ [extracellular] + Seryl-Arginyl-Tryptophan [extracellular] ⇌ H+ [cytosol] + Seryl-Arginyl-Tryptophan [cytosol] | several | - | SLC15A2 | -
SERCYSARGt: Transport of SerCysArg, Extracellular | H+ [extracellular] + Seryl-Cysteinyl-Arginine [extracellular] ⇌ H+ [cytosol] + Seryl-Cysteinyl-Arginine [cytosol] | several | - | SLC15A2 | -
SERGLYGLUt: Transport of SerGlyGlu, Extracellular | H+ [extracellular] + Seryl-Glycyl-Glutamate [extracellular] ⇌ H+ [cytosol] + Seryl-Glycyl-Glutamate [cytosol] | several | - | SLC15A2 | -
SERLYSHISt: Transport of SerLysHis, Extracellular | H+ [extracellular] + Seryl-Lysyl-Histidine [extracellular] ⇌ H+ [cytosol] + Seryl-Lysyl-Histidine [cytosol] | several | - | SLC15A2 | -
SERPHELYSt: Transport of SerPheLys, Extracellular | H+ [extracellular] + Seryl-Phenylalanyl-Lysine [extracellular] ⇌ H+ [cytosol] + Seryl-Phenylalanyl-Lysine [cytosol] | several | - | SLC15A2 | -
SERTRPHISt: Transport of SerTrpHis, Extracellular | H+ [extracellular] + Seryl-Tryptophanyl-Histidine [extracellular] ⇌ H+ [cytosol] + Seryl-Tryptophanyl-Histidine [cytosol] | several | - | SLC15A2 | -
THRARGTYRt: Transport of ThrArgtyr, Extracellular | H+ [extracellular] + Threonyl-Arginyl-Tyrosine [extracellular] ⇌ H+ [cytosol] + Threonyl-Arginyl-Tyrosine [cytosol] | several | - | SLC15A2 | -
THRASNTYRt: Transport of ThrAsntyr, Extracellular | H+ [extracellular] + Threonyl-Asparaginyl-Tyrosine [extracellular] ⇌ H+ [cytosol] + Threonyl-Asparaginyl-Tyrosine [cytosol] | several | - | SLC15A2 | -
THRGLNGLUt: Transport of ThrGlnGlu, Extracellular | H+ [extracellular] + Threonyl-Glutaminyl-Glutamate [extracellular] ⇌ H+ [cytosol] + Threonyl-Glutaminyl-Glutamate [cytosol] | several | - | SLC15A2 | -
THRGLNTYRt: Transport of ThrGlntyr, Extracellular | H+ [extracellular] + Threonyl-Glutaminyl-Tyrosine [extracellular] ⇌ H+ [cytosol] + Threonyl-Glutaminyl-Tyrosine [cytosol] | several | - | SLC15A2 | -
THRHISHISt: Transport of ThrHisHis, Extracellular | H+ [extracellular] + Threonyl-Histidinyl-Histidine [extracellular] ⇌ H+ [cytosol] + Threonyl-Histidinyl-Histidine [cytosol] | several | - | SLC15A2 | -
THRILEARGt: Transport of ThrIleArg, Extracellular | H+ [extracellular] + Threonyl-Isoleucyl-Arginine [extracellular] ⇌ H+ [cytosol] + Threonyl-Isoleucyl-Arginine [cytosol] | several | - | SLC15A2 | -
THRMETARGt: Transport of ThrMetArg, Extracellular | H+ [extracellular] + Threonyl-Methionyl-Arginine [extracellular] ⇌ H+ [cytosol] + Threonyl-Methionyl-Arginine [cytosol] | several | - | SLC15A2 | -
THRPHEARGt: Transport of ThrPheArg, Extracellular | H+ [extracellular] + Threonyl-Phenylalanyl-Arginine [extracellular] ⇌ H+ [cytosol] + Threonyl-Phenylalanyl-Arginine [cytosol] | several | - | SLC15A2 | -
THRSERARGt: Transport of ThrSerArg, Extracellular | H+ [extracellular] + Threonyl-Seryl-Arginine [extracellular] ⇌ H+ [cytosol] + Threonyl-Seryl-Arginine [cytosol] | several | - | SLC15A2 | -
THRTHRARGt: Transport of ThrThrArg, Extracellular | H+ [extracellular] + Threonyl-Threonyl-Arginine [extracellular] ⇌ H+ [cytosol] + Threonyl-Threonyl-Arginine [cytosol] | several | - | SLC15A2 | -
THRTYRMETt: Transport of ThrtyrMet, Extracellular | H+ [extracellular] + Threonyl-Tyrosyl-Methionine [extracellular] ⇌ H+ [cytosol] + Threonyl-Tyrosyl-Methionine [cytosol] | several | - | SLC15A2 | -
TRPALAPROt: Transport of TrpAlaPro, Extracellular | H+ [extracellular] + Tryptophanyl-Alanyl-Proline [extracellular] ⇌ H+ [cytosol] + Tryptophanyl-Alanyl-Proline [cytosol] | several | - | SLC15A2 | -
TRPARGALAt: Transport of TrpArgAla, Extracellular | H+ [extracellular] + Tryptophanyl-Arginyl-Alanine [extracellular] ⇌ H+ [cytosol] + Tryptophanyl-Arginyl-Alanine [cytosol] | several | - | SLC15A2 | -
TRPASPASPt: Transport of TrpAspAsp, Extracellular | H+ [extracellular] + Tryptophanyl-Aspartyl-Aspartate [extracellular] ⇌ H+ [cytosol] + Tryptophanyl-Aspartyl-Aspartate [cytosol] | several | - | SLC15A2 | -
TRPGLNGLNt: Transport of TrpGlnGln, Extracellular | H+ [extracellular] + Tryptophanyl-Glutaminyl-Glutamine [extracellular] ⇌ H+ [cytosol] + Tryptophanyl-Glutaminyl-Glutamine [cytosol] | several | - | SLC15A2 | -
TRPGLUGLYt: Transport of TrpGluGly, Extracellular | H+ [extracellular] + Tryptophanyl-Glutamyl-Glycine [extracellular] ⇌ H+ [cytosol] + Tryptophanyl-Glutamyl-Glycine [cytosol] | several | - | SLC15A2 | -
TRPGLULEUt: Transport of TrpGluLeu, Extracellular | H+ [extracellular] + Tryptophanyl-Glutamyl-Leucine [extracellular] ⇌ H+ [cytosol] + Tryptophanyl-Glutamyl-Leucine [cytosol] | several | - | SLC15A2 | -
TRPGLUPROt: Transport of TrpGluPro, Extracellular | H+ [extracellular] + Tryptophanyl-Glutamyl-Proline [extracellular] ⇌ H+ [cytosol] + Tryptophanyl-Glutamyl-Proline [cytosol] | several | - | SLC15A2 | -
TRPGLUTYRt: Transport of TrpGlutyr, Extracellular | H+ [extracellular] + Tryptophanyl-Glutamyl-Tyrosine [extracellular] ⇌ H+ [cytosol] + Tryptophanyl-Glutamyl-Tyrosine [cytosol] | several | - | SLC15A2 | -
TRPGLYLEUt: Transport of TrpGlyLeu, Extracellular | H+ [extracellular] + Tryptophanyl-Glycyl-Leucine [extracellular] ⇌ H+ [cytosol] + Tryptophanyl-Glycyl-Leucine [cytosol] | several | - | SLC15A2 | -
TRPGLYPHEt: Transport of TrpGlyPhe, Extracellular | H+ [extracellular] + Tryptophanyl-Glycyl-Phenylalanine [extracellular] ⇌ H+ [cytosol] + Tryptophanyl-Glycyl-Phenylalanine [cytosol] | several | - | SLC15A2 | -
TRPGLYVALt: Transport of TrpGlyVal, Extracellular | H+ [extracellular] + Tryptophanyl-Glycyl-Valine [extracellular] ⇌ H+ [cytosol] + Tryptophanyl-Glycyl-Valine [cytosol] | several | - | SLC15A2 | -
TRPHISMETt: Transport of TrpHisMet, Extracellular | H+ [extracellular] + Tryptophanyl-Histidyl-Methionine [extracellular] ⇌ H+ [cytosol] + Tryptophanyl-Histidyl-Methionine [cytosol] | several | - | SLC15A2 | -
TRPILELYSt: Transport of TrpIleLys, Extracellular | H+ [extracellular] + Tryptophanyl-Isoleucyl-Lysine [extracellular] ⇌ H+ [cytosol] + Tryptophanyl-Isoleucyl-Lysine [cytosol] | several | - | SLC15A2 | -
TRPILETRPt: Transport of TrpIleTrp, Extracellular | H+ [extracellular] + Tryptophanyl-Isoleucyl-Tryptophan [extracellular] ⇌ H+ [cytosol] + Tryptophanyl-Isoleucyl-Tryptophan [cytosol] | several | - | SLC15A2 | -
TRPLEUVALt: Transport of TrpLeuVal, Extracellular | H+ [extracellular] + Tryptophanyl-Leucyl-Valine [extracellular] ⇌ H+ [cytosol] + Tryptophanyl-Leucyl-Valine [cytosol] | several | - | SLC15A2 | -
TRPLYSt: Transport of TrpLys, Extracellular | H+ [extracellular] + Tryptophanyl-Lysine [extracellular] ⇌ H+ [cytosol] + Tryptophanyl-Lysine [cytosol] | several | - | SLC15A2 | -
TRPMETARGt: Transport of TrpMetArg, Extracellular | H+ [extracellular] + Tryptophanyl-Methionyl-Arginine [extracellular] ⇌ H+ [cytosol] + Tryptophanyl-Methionyl-Arginine [cytosol] | several | - | SLC15A2 | -
TRPMETVALt: Transport of TrpMetVal, Extracellular | H+ [extracellular] + Tryptophanyl-Methionyl-Valine [extracellular] ⇌ H+ [cytosol] + Tryptophanyl-Methionyl-Valine [cytosol] | several | - | SLC15A2 | -
TRPPHEt: Transport of TrpPhe, Extracellular | H+ [extracellular] + Tryptophanyl-Phenylalanine [extracellular] ⇌ H+ [cytosol] + Tryptophanyl-Phenylalanine [cytosol] | several | - | SLC15A2 | -
TRPPROGLYt: Transport of TrpProGly, Extracellular | H+ [extracellular] + Tryptophanyl-Prolyl-Glycine [extracellular] ⇌ H+ [cytosol] + Tryptophanyl-Prolyl-Glycine [cytosol] | several | - | SLC15A2 | -
TRPPROLEUt: Transport of TrpProLeu, Extracellular | H+ [extracellular] + Tryptophanyl-Prolyl-Leucine [extracellular] ⇌ H+ [cytosol] + Tryptophanyl-Prolyl-Leucine [cytosol] | several | - | SLC15A2 | -
TRPPROVALt: Transport of TrpProVal, Extracellular | H+ [extracellular] + Tryptophanyl-Prolyl-Valine [extracellular] ⇌ H+ [cytosol] + Tryptophanyl-Prolyl-Valine [cytosol] | several | - | SLC15A2 | -
TRPSERTYRt: Transport of TrpSertyr, Extracellular | H+ [extracellular] + Tryptophanyl-Seryl-Tyrosine [extracellular] ⇌ H+ [cytosol] + Tryptophanyl-Seryl-Tyrosine [cytosol] | several | - | SLC15A2 | -
TRPTHRGLUt: Transport of TrpThrGlu, Extracellular | H+ [extracellular] + Tryptophanyl-Threonyl-Glutamate [extracellular] ⇌ H+ [cytosol] + Tryptophanyl-Threonyl-Glutamate [cytosol] | several | - | SLC15A2 | -
TRPTHRILEt: Transport of TrpThrIle, Extracellular | H+ [extracellular] + Tryptophanyl-Threonyl-Isoleucine [extracellular] ⇌ H+ [cytosol] + Tryptophanyl-Threonyl-Isoleucine [cytosol] | several | - | SLC15A2 | -
TRPTHRTYRt: Transport of TrpThrtyr, Extracellular | H+ [extracellular] + Tryptophanyl-Threonyl-Tyrosine [extracellular] ⇌ H+ [cytosol] + Tryptophanyl-Threonyl-Tyrosine [cytosol] | several | - | SLC15A2 | -
TRPTYRGLNt: Transport of TrptyrGln, Extracellular | H+ [extracellular] + Tryptophanyl-Tyrosyl-Glutamine [extracellular] ⇌ H+ [cytosol] + Tryptophanyl-Tyrosyl-Glutamine [cytosol] | several | - | SLC15A2 | -
TRPTYRTYRt: Transport of Trptyrtyr, Extracellular | H+ [extracellular] + Tryptophanyl-Tyrosyl-Tyrosine [extracellular] ⇌ H+ [cytosol] + Tryptophanyl-Tyrosyl-Tyrosine [cytosol] | several | - | SLC15A2 | -
TRPVALASPt: Transport of TrpValAsp, Extracellular | H+ [extracellular] + Tryptophanyl-Valyl-Aspartate [extracellular] ⇌ H+ [cytosol] + Tryptophanyl-Valyl-Aspartate [cytosol] | several | - | SLC15A2 | -
TYRALAt: Transport of TyrAla, Extracellular | H+ [extracellular] + Tyrosyl-Alanine [extracellular] ⇌ H+ [cytosol] + Tyrosyl-Alanine [cytosol] | several | - | SLC15A2 | -
TYRALAPHEt: Transport of TyrAlaPhe, Extracellular | H+ [extracellular] + Tyrosyl-Alaninyl-Phenylalanine [extracellular] ⇌ H+ [cytosol] + Tyrosyl-Alaninyl-Phenylalanine [cytosol] | several | - | SLC15A2 | -
TYRARGGLUt: Transport of TyrArgGlu, Extracellular | H+ [extracellular] + Tyrosyl-Arginyl-Glutamate [extracellular] ⇌ H+ [cytosol] + Tyrosyl-Arginyl-Glutamate [cytosol] | several | - | SLC15A2 | -
TYRARGSERt: Transport of TyrArgSer, Extracellular | H+ [extracellular] + Tyrosyl-Arginyl-Serine [extracellular] ⇌ H+ [cytosol] + Tyrosyl-Arginyl-Serine [cytosol] | several | - | SLC15A2 | -
TYRASPARGt: Transport of TyrAspArg, Extracellular | H+ [extracellular] + Tyrosyl-Aspartyl-Arginine [extracellular] ⇌ H+ [cytosol] + Tyrosyl-Aspartyl-Arginine [cytosol] | several | - | SLC15A2 | -
TYRCYSGLYt: Transport of TyrCysGly, Extracellular | H+ [extracellular] + Tyrosyl-Cysteinyl-Glycine [extracellular] ⇌ H+ [cytosol] + Tyrosyl-Cysteinyl-Glycine [cytosol] | several | - | SLC15A2 | -
TYRCYSTHRt: Transport of TyrCysThr, Extracellular | H+ [extracellular] + Tyrosyl-Cysteinyl-Threonine [extracellular] ⇌ H+ [cytosol] + Tyrosyl-Cysteinyl-Threonine [cytosol] | several | - | SLC15A2 | -
TYRGLUt: Transport of TyrGlu, Extracellular | H+ [extracellular] + Tyrosyl-Glutamate [extracellular] ⇌ H+ [cytosol] + Tyrosyl-Glutamate [cytosol] | several | - | SLC15A2 | -
TYRLEUARGt: Transport of TyrLeuArg, Extracellular | H+ [extracellular] + Tyrosyl-Leucyl-Arginine [extracellular] ⇌ H+ [cytosol] + Tyrosyl-Leucyl-Arginine [cytosol] | several | - | SLC15A2 | -
TYRPHETYRt: Transport of TyrPhetyr, Extracellular | H+ [extracellular] + Tyrosyl-Phenylalanyl-Tyrosine [extracellular] ⇌ H+ [cytosol] + Tyrosyl-Phenylalanyl-Tyrosine [cytosol] | several | - | SLC15A2 | -
TYRTHRt: Transport of TyrThr, Extracellular | H+ [extracellular] + Tyrosyl-Threonine [extracellular] ⇌ H+ [cytosol] + Tyrosyl-Threonine [cytosol] | several | - | SLC15A2 | -
TYRTRPPHEt: Transport of TyrTrpPhe, Extracellular | H+ [extracellular] + Tyrosyl-Tryptophanyl-Phenylalanine [extracellular] ⇌ H+ [cytosol] + Tyrosyl-Tryptophanyl-Phenylalanine [cytosol] | several | - | SLC15A2 | -
TYRTYRt: Transport of Tyrtyr, Extracellular | H+ [extracellular] + Tyrosyl-Tyrosine [extracellular] ⇌ H+ [cytosol] + Tyrosyl-Tyrosine [cytosol] | several | - | SLC15A2 | -
TYRVALMETt: Transport of TyrValMet, Extracellular | H+ [extracellular] + Tyrosyl-Valyl-Methionine [extracellular] ⇌ H+ [cytosol] + Tyrosyl-Valyl-Methionine [cytosol] | several | - | SLC15A2 | -
VALARGGLYt: Transport of ValArgGly, Extracellular | H+ [extracellular] + Valyl-Arginyl-Glycine [extracellular] ⇌ H+ [cytosol] + Valyl-Arginyl-Glycine [cytosol] | several | - | SLC15A2 | -
VALHISASNt: Transport of ValHisAsn, Extracellular | H+ [extracellular] + Valyl-Histidyl-Asparagine [extracellular] ⇌ H+ [cytosol] + Valyl-Histidyl-Asparagine [cytosol] | several | - | SLC15A2 | -
VALLEUPHEt: Transport of ValLeuPhe, Extracellular | H+ [extracellular] + Valyl-Leucyl-Phenylalanine [extracellular] ⇌ H+ [cytosol] + Valyl-Leucyl-Phenylalanine [cytosol] | several | - | SLC15A2 | -
VALLYSTYRt: Transport of ValLystyr, Extracellular | H+ [extracellular] + Valyl-Lysyl-Tyrosine [extracellular] ⇌ H+ [cytosol] + Valyl-Lysyl-Tyrosine [cytosol] | several | - | SLC15A2 | -
VALPHEARGt: Transport of ValPheArg, Extracellular | H+ [extracellular] + Valyl-Phenylalanyl-Arginine [extracellular] ⇌ H+ [cytosol] + Valyl-Phenylalanyl-Arginine [cytosol] | several | - | SLC15A2 | -
VALPROTRPt: Transport of ValProTrp, Extracellular | H+ [extracellular] + Valyl-Prolyl-Tryptophan [extracellular] ⇌ H+ [cytosol] + Valyl-Prolyl-Tryptophan [cytosol] | several | - | SLC15A2 | -
VALSERARGt: Transport of ValSerArg, Extracellular | H+ [extracellular] + Valyl-Seryl-Arginine [extracellular] ⇌ H+ [cytosol] + Valyl-Seryl-Arginine [cytosol] | several | - | SLC15A2 | -
VALTRPPHEt: Transport of ValTrpPhe, Extracellular | H+ [extracellular] + Valyl-Tryptophanyl-Phenylalanine [extracellular] ⇌ H+ [cytosol] + Valyl-Tryptophanyl-Phenylalanine [cytosol] | several | - | SLC15A2 | -
VALTRPVALt: Transport of ValTrpVal, Extracellular | H+ [extracellular] + Valyl-Tryptophanyl-Valine [extracellular] ⇌ H+ [cytosol] + Valyl-Tryptophanyl-Valine [cytosol] | several | - | SLC15A2 | -
VALVALt: Transport of ValVal, Extracellular | H+ [extracellular] + Valyl-Valine [extracellular] ⇌ H+ [cytosol] + Valyl-Valine [cytosol] | several | - | SLC15A2 | -
TRPGLYASPt: Transport of TrpGlyAsp, Extracellular | H+ [extracellular] + Tryptophanyl-Glycyl-Aspartate [extracellular] ⇌ H+ [cytosol] + Tryptophanyl-Glycyl-Aspartate [cytosol] | several | - | SLC15A2 | -
PCHOL2PALM_HSte: Transport of 2-Palmitoylglycerophosphocholine | 2-Palmitoylglycerophosphocholine [extracellular] ⇌ 2-Palmitoylglycerophosphocholine [cytosol] | several | - | - | -
XOLEST183te: Transport of 1-Gamma-Linolenoyl-Cholesterol, Cholesterol-Ester (18:3, Delta 6, 9, 12) | 1-Gamma-Linolenoyl-Cholesterol, Cholesterol-Ester (18:3, Delta 6, 9, 12) [extracellular] ⇌ 1-Gamma-Linolenoyl-Cholesterol, Cholesterol-Ester (18:3, Delta 6, 9, 12) [cytosol] | several | - | - | -
XOLEST183tl: Intracellular Transport of 1-Gamma-Linolenoyl-Cholesterol, Cholesterol-Ester (18:3, Delta 6, 9, 12) | 1-Gamma-Linolenoyl-Cholesterol, Cholesterol-Ester (18:3, Delta 6, 9, 12) [cytosol] ⇌ 1-Gamma-Linolenoyl-Cholesterol, Cholesterol-Ester (18:3, Delta 6, 9, 12) [lysosome] | several | - | - | -
XOLEST182_HSte: Transport of 1-Gamma-Linolenoyl-Cholesterol, Cholesterol-Ester (18:2, Delta 9, 12) | 1-Linoleoyl-Cholesterol, Cholesterol-Ester (18:2, Delta 9, 12) [extracellular] ⇌ 1-Linoleoyl-Cholesterol, Cholesterol-Ester (18:2, Delta 9, 12) [cytosol] | several | - | - | -
XOLEST182tl: Intracellular Transport of 1-Linoleoyl-Cholesterol, Cholesterol-Ester (18:2, Delta 9, 12) | 1-Linoleoyl-Cholesterol, Cholesterol-Ester (18:2, Delta 9, 12) [cytosol] ⇌ 1-Linoleoyl-Cholesterol, Cholesterol-Ester (18:2, Delta 9, 12) [lysosome] | several | - | - | -
XOLEST181_HSte: Transport of 1-Vaccenoyl-Cholesterol, Cholesterol-Ester (18:1, Delta 11) | 1-Vaccenoyl-Cholesterol, Cholesterol-Ester (18:1, Delta 11) [extracellular] ⇌ 1-Vaccenoyl-Cholesterol, Cholesterol-Ester (18:1, Delta 11) [cytosol] | several | - | - | -
XOLEST181tl: Intracellular Transport of 1-Vaccenoyl-Cholesterol, Cholesterol-Ester (18:1, Delta 11) | 1-Vaccenoyl-Cholesterol, Cholesterol-Ester (18:1, Delta 11) [cytosol] ⇌ 1-Vaccenoyl-Cholesterol, Cholesterol-Ester (18:1, Delta 11) [lysosome] | several | - | - | -
XOLEST205_HSte: Transport of 1-Timnodnoyl-Cholesterol, Cholesterol-Ester (20:5, Delta 5, 8, 11, 14, 17) | 1-Timnodnoyl-Cholesterol, Cholesterol-Ester (20:5, Delta 5,8,11,14,17) [extracellular] ⇌ 1-Timnodnoyl-Cholesterol, Cholesterol-Ester (20:5, Delta 5,8,11,14,17) [cytosol] | several | - | - | -
XOLEST205tl: Intracellular Transport of 1-Timnodnoyl-Cholesterol, Cholesterol-Ester (20:5, Delta 5, 8, 11, 14, 17) | 1-Timnodnoyl-Cholesterol, Cholesterol-Ester (20:5, Delta 5,8,11,14,17) [cytosol] ⇌ 1-Timnodnoyl-Cholesterol, Cholesterol-Ester (20:5, Delta 5,8,11,14,17) [lysosome] | several | - | - | -
XOLEST204_HSte: Transport of Cholesteryl Arachidonate, Cholesterol-Ester (20:4, Delta 5, 8, 11, 14) | Cholesteryl Arachidonate, Cholesterol-Ester (20:4, Delta 5,8,11,14) [extracellular] ⇌ Cholesteryl Arachidonate, Cholesterol-Ester (20:4, Delta 5,8,11,14) [cytosol] | several | - | - | -
XOLEST204tl: Intracellular Transport of Cholesteryl Arachidonate, Cholesterol-Ester (20:4, Delta 5, 8, 11, 14) | Cholesteryl Arachidonate, Cholesterol-Ester (20:4, Delta 5,8,11,14) [cytosol] ⇌ Cholesteryl Arachidonate, Cholesterol-Ester (20:4, Delta 5,8,11,14) [lysosome] | several | - | - | -
XOLEST226_HSte: Transport of Cholesteryl Docosahexanoate, Cholesterol-Ester (22:6, Delta 4, 7, 10, 13, 16, 19) | Cholesteryl Docosahexanoate, Cholesterol-Ester (22:6, Delta 4,7,10,13,16,19) [extracellular] ⇌ Cholesteryl Docosahexanoate, Cholesterol-Ester (22:6, Delta 4,7,10,13,16,19) [cytosol] | several | - | - | -
XOLEST226tl: Intracellular Transport of Cholesteryl Docosahexanoate, Cholesterol-Ester (22:6, Delta 4, 7, 10, 13, 16, 19) | Cholesteryl Docosahexanoate, Cholesterol-Ester (22:6, Delta 4,7,10,13,16,19) [cytosol] ⇌ Cholesteryl Docosahexanoate, Cholesterol-Ester (22:6, Delta 4,7,10,13,16,19) [lysosome] | several | - | - | -
PE224_HSte: Transport of 1-Docosatetraenoyglycerophosphoethanolamine (22:4, Delta 7, 10, 13, 16) | 1-Docosatetraenoyglycerophosphoethanolamine (22:4, Delta 7, 10, 13, 16) [extracellular] ⇌ 1-Docosatetraenoyglycerophosphoethanolamine (22:4, Delta 7, 10, 13, 16) [cytosol] | several | - | - | -
PCHOLN261_HSte: Transport of Lysopc A C26:1 (Delta 5) | Lysopc A C26:1 (Delta 5) [extracellular] ⇌ Lysopc A C26:1 (Delta 5) [cytosol] | several | - | - | -
PCHOLN281_HSte: Transport of Lysopc A C28:1 (Delta 5) | Lysopc A C28:1 (Delta 5) [extracellular] ⇌ Lysopc A C28:1 (Delta 5) [cytosol] | several | - | - | -
PCHOLN28_HSte: Transport of Lysopc A C28:0 | Lysopc A C28:0 [extracellular] ⇌ Lysopc A C28:0 [cytosol] | several | - | - | -
3BCRNtr: Transport of 3-Hydroxy Butyryl Carnitine | 3-Hydroxy Butyryl Carnitine [extracellular] ⇌ 3-Hydroxy Butyryl Carnitine [cytosol] | several | - | - | -
3DDCRNtr: Transport of 3-Hydroxydodecanoylcarnitine | 3-Hydroxydodecanoylcarnitine [extracellular] ⇌ 3-Hydroxydodecanoylcarnitine [cytosol] | several | - | - | -
3DECCRNtr: Transport of 3-Hydroxydecanoylcarnitine | 3-Hydroxydecanoylcarnitine [extracellular] ⇌ 3-Hydroxydecanoylcarnitine [cytosol] | several | - | - | -
3HDECECRNtr: Transport of 3-Hydroxyhexadecenoylcarnitine | 3-Hydroxyhexadecenoylcarnitine [extracellular] ⇌ 3-Hydroxyhexadecenoylcarnitine [cytosol] | several | - | - | -
3HEXDCRNtr: Transport of 3-Hydroxyhexadecanoylcarnitine | 3-Hydroxyhexadecanoylcarnitine [extracellular] ⇌ 3-Hydroxyhexadecanoylcarnitine [cytosol] | several | - | - | -
3IVCRNtr: Transport of 3-Hydroxy-Isovaleryl Carnitine | 3-Hydroxy-Isovaleryl Carnitine [extracellular] ⇌ 3-Hydroxy-Isovaleryl Carnitine [cytosol] | several | - | - | -
3OCTDEC2CRNtr: Transport of 3-Hydroxyoctadecadienoylcarnitine | 3-Hydroxyoctadecadienoylcarnitine [extracellular] ⇌ 3-Hydroxyoctadecadienoylcarnitine [cytosol] | several | - | - | -
3OCTDECCRNtr: Transport of 3-Hydroxyoctadecanoyl Carnitine | 3-Hydroxyoctadecanoyl Carnitine [extracellular] ⇌ 3-Hydroxyoctadecanoyl Carnitine [cytosol] | several | - | - | -
3OCTDECE1CRNtr: Transport of 3-Hydroxy-Octadecenoyl Carnitine | 3-Hydroxy-Octadecenoyl Carnitine [extracellular] ⇌ 3-Hydroxy-Octadecenoyl Carnitine [cytosol] | several | - | - | -